S-adenosyl-L-methionine biosynthesis in Rhizopus azygosporus

Class: Amino-acid biosynthesis. Proteins placed by automatic annotation (unreviewed entries).

Sub-pathway: S-adenosyl-L-methionine from L-methionine
Step 1 of 1: methionine adenosyltransferase (EC 2.5.1.6). Genes: SAM2 (CU097_009959, A0A367K503)
  L-methionine + ATP + H2O = S-adenosyl-L-methionine + phosphate + diphosphate [RHEA:21080]

Not placed at a step:
Other members. Genes: CU097_007931 (A0A367JL51), CU097_006466 (A0A367K566)
